# RNA processing > RNA surveillance > exosome complex > associated co-factor activities > SUPERKILLER (SKI) regulation complex > component SKI3

Organism: Eragrostis curvula
Source: MapMan bin assignment (PLAZA 5.0)

Genes assigned to this bin (2):
- EJB05_51564
- EJB05_23485

Identifier: 16.4.1.2.6.2
Parent bin: RNA processing > RNA surveillance > exosome complex > associated co-factor activities > SUPERKILLER (SKI) regulation complex
